phaeogem Fistulifera solaris: NAD salvage pathway II (PNC IV cycle)
Organism: Fistulifera solaris
4 reactions and 11 genes.

1. NAD+ diphosphatase (NADPYROPHOSPHAT-RXN)
   NAD+ + H2O → AMP + β-nicotinamide D-ribonucleotide + 2 H+  (cytosol)
   Genes: (FisN_11Lh184 and FisN_11Hh184) or (FisN_24Hh172 and FisN_24Lh172)

2. ATP:nicotinamide-nucleotide adenylyltransferase (NICONUCADENYLYLTRAN-RXN)
   β-nicotinate D-ribonucleotide + ATP + H+ → nicotinate adenine dinucleotide + diphosphate  (cytosol)
   Genes: (FisN_17Hh116 and FisN_17Lh116) or (FisN_15Hh328 and FisN_15Lh328) or (FisN_17Hh071 and FisN_17Lh071)

3. NAD+ synthase (NAD-SYNTH-GLN-RXN)
   ATP + nicotinate adenine dinucleotide + L-glutamine + H2O → H+ + L-glutamate + AMP + diphosphate + NAD+  (cytosol)
   Genes: FisN_12Hh252

4. NAD+ synthase (NAD-SYNTH-NH3-RXN)
   ammonium + ATP + nicotinate adenine dinucleotide → H+ + AMP + diphosphate + NAD+  (cytosol)
   Genes: FisN_12Hh252